Virion - Herpesvirus - Oncorhynchus keta (chum salmon)
KEGG pathway oke03266
Organism: Oncorhynchus keta (chum salmon) (Eukaryotes > Animals > Fishes > other Teleostei)
Projected from a reference pathway through KEGG orthologs, so not all of it need apply to this organism.
Class: Genetic Information Processing > Information processing in viruses

Genes:
- 118369534: insulin-degrading enzyme isoform X1 [K01408; EC 3.4.24.56]
- 118401685: insulin-degrading enzyme-like isoform X1 [K01408; EC 3.4.24.56]
- 118360434: tumor necrosis factor receptor superfamily member 14-like isoform X1 [K05152]
- 118360613: tumor necrosis factor receptor superfamily member 14-like [K05152]
- nectin1b (118375480): nectin cell adhesion molecule 1b isoform X1 [K06081]
- 118380674: nectin-1-like [K06081]
- 118389738: nectin-1-like [K06081]
- 118360323: integrin alpha-5-like [K06484]
- 118360547: integrin alpha-5-like [K06484]
- 118388979: integrin alpha-5-like [K06484]
- 118399708: integrin alpha-5-like [K06484]
- itgb3b (118364718): integrin beta-3b isoform X1 [K06493]
- 118365250: integrin beta-3-like isoform X1 [K06493]
- 118384500: integrin beta-3-like [K06493]
- si:ch73-22o12.1 (118364554): poliovirus receptor isoform X1 [K06531]
- 118398201: poliovirus receptor-like isoform X1 [K06531]
- pvrl2l (118399291): PVR cell adhesion molecule related 2 like isoform X1 [K06531]
- 127915181: poliovirus receptor-like isoform X1 [K06531]
- igf2r (118386887): cation-independent mannose-6-phosphate receptor [K06564]
- 118398668: cation-independent mannose-6-phosphate receptor-like [K06564]
